Organism: Paraburkholderia ginsengisoli. Proteins placed by automatic annotation (unreviewed entries).

Sub-pathway: lipid IV(A) from (3R)-3-hydroxytetradecanoyl-[acyl-carrier-protein] and UDP-N-acetyl-alpha-D-glucosamine
Step 1 of 6: acyl-[acyl-carrier-protein]--UDP-N-acetylglucosamine O-acyltransferase (EC 2.3.1.129). Genes: lpxA (I6I06_02905, A0A7T4N3A0)
  a (3R)-hydroxyacyl-[ACP] + UDP-N-acetyl-alpha-D-glucosamine = a UDP-3-O-[(3R)-3-hydroxyacyl]-N-acetyl-alpha-D-glucosamine + holo-[ACP] [RHEA:67812]
Step 2 of 6: UDP-3-O-acyl-N-acetylglucosamine deacetylase (EC 3.5.1.108). Genes: lpxC (I6I06_14110, A0A7T4N1A9), lpxC (I6I06_21945, A0A7T4N988)
  a UDP-3-O-[(3R)-3-hydroxyacyl]-N-acetyl-alpha-D-glucosamine + H2O = a UDP-3-O-[(3R)-3-hydroxyacyl]-alpha-D-glucosamine + acetate [RHEA:67816]
Step 4 of 6: UDP-2,3-diacylglucosamine diphosphatase (EC 3.6.1.54). Genes: lpxH (I6I06_01955, A0A7T4T9A4)
  UDP-2-N,3-O-bis[(3R)-3-hydroxytetradecanoyl]-alpha-D-glucosamine + H2O = 2-N,3-O-bis[(3R)-3-hydroxytetradecanoyl]-alpha-D-glucosaminyl 1-phosphate + UMP + 2 H(+) [RHEA:25213]
Step 6 of 6: tetraacyldisaccharide 4'-kinase (EC 2.7.1.130). Genes: lpxK (I6I06_15425, A0A7T4N1S3)
  a lipid A disaccharide + ATP = a lipid IVA + ADP + H(+) [RHEA:67840]

Pathway: lipid IV(A) biosynthesis (glycolipid biosynthesis) in Paraburkholderia ginsengisoli.
